A KEGG organism pathway
Organism: Halalkalicoccus jeotgali (Prokaryotes > Archaea > Methanobacteriota > Halalkalicoccus)
The steps and any description are KEGG's general ones. This genome's genes are matched to them by orthology.

## Reactions
  Chloroacetic acid => Glycolate. Chloroacetic acid + H2O <=> Glycolate + Hydrochloric acid (R05287, EC 3.8.1.2). Catalysed by 2-haloacid dehalogenase: HacjB3_03525, HacjB3_04105, HacjB3_15831, HacjB3_18618, HacjB3_19003.
  4-Chlorocatechol => 5-Chloro-2-hydroxymuconic semialdehyde. 4-Chlorocatechol + Oxygen <=> 5-Chloro-2-hydroxymuconic semialdehyde (R05406, EC 1.13.11.2). Catalysed by catechol 2,3-dioxygenase: HacjB3_00360.

Name of this pathway: Chlorocyclohexane and chlorobenzene degradation - Halalkalicoccus jeotgali
KEGG pathway hje00361
Class: Metabolism > Xenobiotics biodegradation and metabolism
